Ribosome biogenesis in eukaryotes - Janibacter sp. YB324
KEGG pathway jay03008
Organism: Janibacter sp. YB324 (Prokaryotes > Bacteria > Actinomycetota > Janibacter)
Genes are placed on KEGG's reference pathway by orthology. The organism may not use every step.
Only part of this genome's gene assignments is listed here.
Class: Genetic Information Processing > Translation

Genes
  H7A72_04800: ribonuclease III [K03685; EC 3.1.26.3]
  orn (H7A72_10700): oligoribonuclease [K13288; EC 3.1.-.-]
